A KEGG organism pathway
Organism: Budorcas taxicolor (takin) (Eukaryotes > Animals > Mammals > Artiodactyla)
Genes are placed on KEGG's reference pathway by orthology. The organism may not use every step.

[Interactions and regulation (reference wiring, genes placed by orthology)]
  Ultra-long-chain omega-hydroxy fatty acid binds the complex of KRT84 group (KRT84, KRT5, KRT6A, KRT80, KRT8, KRT78, KRT1, KRT7, KRT3, KRT2, KRT82, KRT4, KRT79, KRT77, 128047232 [KRT2], 128047246 [KRT2], 128047272 [KRT2], 128047659 [KRT2], 128047660 [KRT2], 128047865 [KRT2], 128048010 [KRT2], 128048092 [KRT2], 128048324 [KRT2], 128048411 [KRT2], 128048570 [KRT2], 128048623 [KRT2], 128048778 [KRT2], 128048888 [KRT2], 128048913 [KRT2], 128048990 [KRT2], 128049001 [KRT2], 128049040 [KRT2]) + DSG1 group (DSG1, DSG2, DSG3, DSG4).

[Genes]
  SPTLC1 (128052414): serine palmitoyltransferase 1 isoform X1 [K00654; EC 2.3.1.50]
  SPTLC2 (128054177): serine palmitoyltransferase 2 [K00654; EC 2.3.1.50]
  SPTLC3 (128058640): serine palmitoyltransferase 3 [K00654; EC 2.3.1.50]
  UGCG (128052284): ceramide glucosyltransferase [K00720; EC 2.4.1.80]
  GBA1 (128044402): lysosomal acid glucosylceramidase [K01201; EC 3.2.1.45]
  FURIN (128066792): furin [K01349; EC 3.4.21.75]
  CAPN1 (128069183): calpain-1 catalytic subunit [K01367; EC 3.4.22.52]
  BLMH (128064599): bleomycin hydrolase [K01372; EC 3.4.22.40]
  PADI6 (128043510): protein-arginine deiminase type-6 [K01481; EC 3.5.3.15]
  PADI2 (128043937): protein-arginine deiminase type-2 isoform X1 [K01481; EC 3.5.3.15]
  PADI3 (128065417): protein-arginine deiminase type-3 [K01481; EC 3.5.3.15]
  PADI1 (128065428): protein-arginine deiminase type-1 [K01481; EC 3.5.3.15]
  HAL (128048373): histidine ammonia-lyase [K01745; EC 4.3.1.3]
  PPP2R1B (128060694): serine/threonine-protein phosphatase 2A 65 kDa regulatory subunit A beta isoform isoform X1 [K03456]
  PPP2R1A (128063523): serine/threonine-protein phosphatase 2A 65 kDa regulatory subunit A alpha isoform [K03456]
  128070222: serine/threonine-protein phosphatase 2A 65 kDa regulatory subunit A alpha isoform-like [K03456]
  128070224: serine/threonine-protein phosphatase 2A 65 kDa regulatory subunit A alpha isoform-like [K03456]
  PPP2R2C (128049472): protein phosphatase 2, regulatory subunit B, gamma isoform X1 [K04354]
  PPP2R2B (128051169): serine/threonine-protein phosphatase 2A 55 kDa regulatory subunit B beta isoform [K04354]
  PPP2R2A (128052002): serine/threonine-protein phosphatase 2A 55 kDa regulatory subunit B alpha isoform [K04354]
  PPP2R2D (128067781): LOW QUALITY PROTEIN: serine/threonine-protein phosphatase 2A 55 kDa regulatory subunit B delta isoform [K04354]
  PPP2CA (128051757): serine/threonine-protein phosphatase 2A catalytic subunit alpha isoform [K04382; EC 3.1.3.16]
  PPP2CB (128068193): serine/threonine-protein phosphatase 2A catalytic subunit beta isoform [K04382; EC 3.1.3.16]
  CASP14 (128051277): caspase-14 [K04401; EC 3.4.22.-]
  KDSR (128067351): 3-ketodihydrosphingosine reductase [K04708; EC 1.1.1.102]
  TGM1 (128054505): protein-glutamine gamma-glutamyltransferase K [K05619; EC 2.3.2.13]
  TGM3 (128058695): protein-glutamine gamma-glutamyltransferase E [K05620; EC 2.3.2.13]
  TGM5 (128066738): protein-glutamine gamma-glutamyltransferase 5 [K05622; EC 2.3.2.13]
  ABCA12 (128068359): ATP-binding cassette, subfamily A (ABC1), member 12 [K05646]
  TJP1 (128066996): tight junction protein ZO-1 isoform X1 [K05701]
  CLDN15 (128043476): claudin-15 [K06087]
  CLDN19 (128045323): claudin-19 [K06087]
  CLDN12 (128046977): claudin-12 [K06087]
  CLDN20 (128053348): claudin-20 [K06087]
  CLDN1 (128053974): claudin-1 [K06087]
  CLDN11 (128054860): claudin-11 [K06087]
  CLDN14 (128055155): claudin-14 [K06087]
  CLDN8 (128055385): claudin-8 [K06087]
  CLDN18 (128055558): claudin-18 [K06087]
  CLDN17 (128056077): claudin-17 [K06087]
  CLDN16 (128056774): claudin-16 [K06087]
  128057730: claudin-10 [K06087]
  CLDN10 (128057778): claudin-10 [K06087]
  CLDN25 (128060956): putative claudin-25 [K06087]
  CLDN3 (128062032): claudin-3 [K06087]
  CLDN4 (128062035): claudin-4 [K06087]
  CLDN5 (128062312): claudin-5 [K06087]
  CLDN7 (128065499): claudin-7 [K06087]
  128068366: putative claudin-24 [K06087]
  128068371: claudin-22-like [K06087]
  CLDN23 (128068401): claudin-23 [K06087]
  CLDN6 (128069408): claudin-6 [K06087]
  CLDN9 (128069418): claudin-9 [K06087]
  CLDN34 (128069675): claudin-34 [K06087]
  CLDN2 (128070530): claudin-2 [K06087]
  OCLN (128066138): occludin [K06088]
  COL4A1 (128057793): collagen alpha-1(IV) chain [K06237]
  COL4A2 (128057845): collagen alpha-2(IV) chain [K06237]
  COL4A5 (128069713): collagen alpha-5(IV) chain [K06237]
  COL4A4 (128070152): collagen alpha-4(IV) chain [K06237]
  COL4A6 (128070154): collagen alpha-6(IV) chain [K06237]
  COL4A3 (128071532): collagen alpha-3(IV) chain [K06237]
  LAMA5 (128058740): laminin subunit alpha-5 [K06240]
  LAMA3 (128067291): laminin subunit alpha-3 [K06240]
  LAMB3 (128061642): laminin subunit beta-3 [K06244]
  LAMC2 (128061574): laminin subunit gamma-2 [K06246]
  ITGA6 (128063440): integrin alpha-6 isoform X1 [K06485]
  ITGB4 (128064497): integrin beta-4 [K06525]
  DSG1 (128067447): desmoglein-1 [K07596]
  DSG2 (128067361): desmoglein-2 [K07597]
  DSG3 (128067362): desmoglein-3 [K07598]
  DSG4 (128067363): desmoglein-4 [K07599]
  DSC1 (128067428): desmocollin-1 [K07600]
  COL17A1 (128067856): collagen type XVII alpha [K07603]
  KRT18 (128048594): keratin, type I cytoskeletal 18 [K07604]
  128053179: keratin, type I cytoskeletal 18-like [K07604]
  128064369: keratin, type I microfibrillar, 47.6 kDa-like [K07604]
  128064386: keratin, type I microfibrillar 48 kDa, component 8C-1 [K07604]
  KRT15 (128064390): keratin, type I cytoskeletal 15 [K07604]
  128064397: keratin, type I microfibrillar 48 kDa, component 8C-1-like [K07604]
  KRT35 (128064413): keratin, type I cuticular Ha5 [K07604]
  128064445: keratin, type I microfibrillar, 47.6 kDa [K07604]
  KRT13 (128064448): keratin, type I cytoskeletal 13 [K07604]
  KRT19 (128064492): keratin, type I cytoskeletal 19 [K07604]
  128064496: keratin, type I cuticular Ha7-like [K07604]
  128064521: keratin, type I cuticular Ha7-like [K07604]
  KRT27 (128064559): keratin, type I cytoskeletal 27 [K07604]
  KRT25 (128064574): keratin, type I cytoskeletal 25 [K07604]
  KRT28 (128064626): keratin, type I cytoskeletal 28 [K07604]
  KRT24 (128064670): keratin, type I cytoskeletal 24 [K07604]
  KRT32 (128064689): keratin, type I cuticular Ha2 [K07604]
  KRT40 (128064759): keratin, type I cytoskeletal 40 [K07604]
  KRT39 (128064768): keratin, type I cytoskeletal 39 [K07604]
  KRT26 (128064956): keratin, type I cytoskeletal 26 [K07604]
  128064999: keratin, type I cytoskeletal 9-like [K07604]
  KRT10 (128065137): keratin, type I cytoskeletal 10 [K07604]
  KRT12 (128065138): keratin, type I cytoskeletal 12 [K07604]
  KRT23 (128065540): keratin, type I cytoskeletal 23 [K07604]
  KRT20 (128065543): keratin, type I cytoskeletal 20 [K07604]
  128065591: keratin, type I cytoskeletal 14 [K07604]
  128065606: keratin, type I cytoskeletal 42 [K07604]
  128065617: keratin, type I cytoskeletal 17 [K07604]
  KRT36 (128065668): keratin, type I cuticular Ha6 [K07604]
  128065948: keratin, type I cytoskeletal 18-like [K07604]
  128071475: keratin, type I cytoskeletal 18-like [K07604]
  128047232: keratin, type II cuticular Hb1 [K07605]
  128047246: keratin, type II cuticular Hb1-like [K07605]
  128047272: keratin, type II cuticular Hb3-like [K07605]
  128047659: keratin, type II cytoskeletal 6A-like [K07605]
  128047660: keratin, type II cytoskeletal 75 [K07605]
  KRT84 (128047718): keratin, type II cuticular Hb4 [K07605]
  128047865: keratin, type II cytoskeletal 5-like [K07605]
  KRT5 (128047890): keratin, type II cytoskeletal 5 [K07605]
  KRT6A (128047943): keratin, type II cytoskeletal 6A [K07605]
  128048010: keratin, type II cytoskeletal 6A-like [K07605]
  128048092: keratin, type II cuticular Hb3-like [K07605]
  128048324: keratin, type II cytoskeletal 6A-like [K07605]
  KRT80 (128048352): keratin, type II cytoskeletal 80 [K07605]
  KRT8 (128048388): keratin, type II cytoskeletal 8 [K07605]
  KRT78 (128048389): keratin, type II cytoskeletal 78 [K07605]
  128048411: keratin, type II microfibrillar, component 5 [K07605]
  KRT1 (128048461): keratin, type II cytoskeletal 1 [K07605]
  KRT7 (128048499): keratin, type II cytoskeletal 7 [K07605]
  KRT3 (128048508): keratin, type II cytoskeletal 3 [K07605]
  128048570: keratin, type II cuticular Hb3 [K07605]
  128048623: keratin, type II cytoskeletal 3-like [K07605]
  KRT2 (128048761): keratin, type II cytoskeletal 2 epidermal [K07605]
  128048778: keratin, type II cytoskeletal 73 [K07605]
  KRT82 (128048806): keratin, type II cuticular Hb2 [K07605]
  128048888: keratin, type II cytoskeletal 71 [K07605]
  KRT4 (128048904): keratin, type II cytoskeletal 4 [K07605]
  128048913: keratin, type II cytoskeletal 72 [K07605]
  KRT79 (128048973): keratin, type II cytoskeletal 79 [K07605]
  128048990: keratin, type II cytoskeletal 2 oral-like [K07605]
  128049001: keratin, type II cytoskeletal 74 [K07605]
  KRT77 (128049006): keratin, type II cytoskeletal 1b [K07605]
  128049040: keratin, type II cuticular Hb5-like [K07605]
  ALOX12B (128064994): arachidonate 12-lipoxygenase, 12R-type [K08021; EC 1.13.11.-]
  PRSS8 (128043189): prostasin [K08664; EC 3.4.21.-]
  ST14 (128069083): suppressor of tumorigenicity 14 protein [K08670; EC 3.4.21.109]
  PCSK6 (128066378): proprotein convertase subtilisin\/kexin type 6 isoform X1 [K08672; EC 3.4.21.-]
  EPHX2 (128052164): bifunctional epoxide hydrolase 2 [K08726; EC 3.3.2.10, 3.1.3.76]
  SLC27A1 (128050913): solute carrier family 27 (fatty acid transporter), member 1/4 [K08745; EC 6.2.1.-]
  SLC27A4 (128056292): solute carrier family 27 (fatty acid transporter), member 1/4 [K08745; EC 6.2.1.-]
  JUP (128064548): junction plakoglobin [K10056]
  ELOVL1 (128044751): elongation of very long chain fatty acids protein 1 isoform X1 [K10247; EC 2.3.1.199]
  ELOVL4 (128053469): elongation of very long chain fatty acids protein 4 [K10249; EC 2.3.1.199]
  DSP (128056268): desmoplakin [K10381]
  DST (128055778): dystonin [K10382]
  EVPL (128065349): envoplakin [K10383]
  FLG2 (128045426): filaggrin-2 [K10384]
  LORICRIN (128045799): loricrin [K10385]
  PPL (128067733): periplakin isoform X1 [K10386]
  PKP1 (128061713): LOW QUALITY PROTEIN: plakophilin-1 [K10387]
  PLEC (128059566): plectin isoform X1 [K10388]
  PPP2R3A (128047773): serine/threonine-protein phosphatase 2A regulatory subunit B'' subunit alpha [K11583]
  PPP2R3C (128066441): serine/threonine-protein phosphatase 2A regulatory subunit B'' subunit gamma [K11583]
  128066723: serine/threonine-protein phosphatase 2A regulatory subunit B'' subunit gamma [K11583]
  PPP2R3B (128069911): serine/threonine-protein phosphatase 2A regulatory subunit B'' subunit beta isoform X1 [K11583]
  PPP2R5E (128053851): serine/threonine-protein phosphatase 2A 56 kDa regulatory subunit epsilon isoform [K11584]
  PPP2R5D (128056208): serine/threonine-protein phosphatase 2A 56 kDa regulatory subunit delta isoform [K11584]
  PPP2R5A (128061157): serine/threonine-protein phosphatase 2A 56 kDa regulatory subunit alpha isoform [K11584]
  PPP2R5C (128066367): serine/threonine-protein phosphatase 2A 56 kDa regulatory subunit gamma isoform isoform X1 [K11584]
  PPP2R5B (128068474): serine/threonine-protein phosphatase 2A 56 kDa regulatory subunit beta isoform isoform X1 [K11584]
  PKP2 (128047981): plakophilin-2 [K12642]
  ABHD5 (128044552): 1-acylglycerol-3-phosphate O-acyltransferase ABHD5 [K13699; EC 2.3.1.51]
  COL7A1 (128057620): collagen type VII alpha [K16628]
  PNPLA1 (128055138): omega-hydroxyceramide transacylase [K16813; EC 2.3.1.296]
  GBA2 (128052213): non-lysosomal glucosylceramidase [K17108; EC 3.2.1.45]
  S100A10 (128044866): protein S100-A10 [K17274]
  128050613: ultra-long-chain fatty acid omega-hydroxylase [K17731; EC 1.14.14.177]
  128045366: trichohyalin [K18626]
  ALOXE3 (128064853): hydroperoxide isomerase ALOXE3 [K18684; EC 4.2.1.152, 5.4.4.7]
  S100A7A (128045453): protein S100-A7A [K21126]
  128045673: protein S100-A7-like [K21126]
  S100A8 (128045449): protein S100-A8 [K21127]
  S100A9 (128045462): protein S100-A9 [K21128]
  EPHX3 (128050903): epoxide hydrolase 3 [K22368; EC 3.3.2.10]
  CDSN (128055279): corneodesmosin [K23457]
  S100A1 (128044874): protein S100-A1 [K23758]
  S100A2 (128044915): protein S100-A2 isoform X1 [K23759]
  S100A3 (128045771): protein S100-A3 [K23760]
  S100A4 (128045146): protein S100-A4 [K23761]
  S100A5 (128045480): protein S100-A5 isoform X1 [K23762]
  S100A11 (128045010): protein S100-A11 [K23765]
  S100A13 (128045189): protein S100-A13 [K23765]
  128061651: protein S100-A11 [K23765]
  128045455: protein S100-A12-like [K23766]
  S100A14 (128044971): protein S100-A14 [K23767]
  S100A16 (128044664): protein S100-A16 [K23768]
  TCHHL1 (128045720): trichohyalin-like protein 1 [K23769]
  SDR9C7 (128047617): short-chain dehydrogenase/reductase family 9C member 7 [K24425; EC 1.1.1.-]
  ASPRV1 (128056961): LOW QUALITY PROTEIN: retroviral-like aspartic protease 1 [K24552; EC 3.4.23.-]
  CERS3 (128066892): ceramide synthase 3 [K24622; EC 2.3.1.297, 2.3.1.298]
  IVL (128044332): involucrin [K28330]
  128044905: late cornified envelope protein 1D-like [K28332]
  KAZN (128061575): kazrin [K28344]
  PKP3 (128069173): plakophilin 3 [K28841]

This pathway is Cornified envelope formation - Budorcas taxicolor (takin).
KEGG pathway btax04382
Class: Organismal Systems > Development and regeneration
